L-phenylalanine degradation in Gymnopilus dilepis

Class: Amino-acid degradation. Proteins placed by automatic annotation (unreviewed entries).

Other members. Genes: CVT26_007313 (A0A409W1F0)
